Cyanoamino acid metabolism in Acidiphilium cryptum (strain JF-5)
Subsystem of Path2Models BMID000000141965, a genome-scale metabolic model of Acidiphilium cryptum (strain JF-5). It holds 13 reactions and 11 genes.
The model assigns no subsystems; reactions are grouped by the KEGG pathway of their KEGG reaction, so a group may be only a fragment of its pathway. Arrows are two-way because the pipeline did not curate directions.

- (6R)-5,10-methylenetetrahydrofolate + H2O + glycine <-> L-serine + (6S)-5,6,7,8-tetrahydrofolate in the intracellular. 5,10-Methylenetetrahydrofolate:glycine hydroxymethyltransferase (EC 2.1.2.1), encoded by Acry_2123 or Acry_0049 or MetaCyc_GHET_2878_MONOMER or MetaCyc_GHET_2160_MONOMER.
- H(+) + 2 H2O + alpha-aminopropionitrile <-> NH4(+) + alanine in the intracellular. alpha-Aminopropiononitrile aminohydrolase (EC 3.5.5.1), encoded by Acry_3060.
- 2 H2O + gamma-Amino-gamma-cyanobutanoate <-> NH4(+) + glutamate(1-) in the intracellular. gamma-Amino-gamma-cyanobutanoate aminohydrolase (EC 3.5.5.1), encoded by Acry_3060.
- H(+) + diphosphate(3-) + AMP + L-asparagine zwitterion <-> NH4(+) + ATP + L-aspartate(1-) in the intracellular. L-aspartate:ammonia ligase (AMP-forming) (EC 6.3.1.1, 6.3.5.4), encoded by Acry_0265 or MetaCyc_GHET_269_MONOMER.
- NH4(+) + L-aspartate(1-) <-> L-asparagine zwitterion + H2O in the intracellular. L-Asparagine amidohydrolase (EC 3.5.1.1, 3.5.1.38, 3.5.5.4), encoded by Acry_0265.
- formamide + H2O <-> NH4(+) + formate in the intracellular. Formamide amidohydrolase (EC 3.5.1.49), encoded by MetaCyc_GHET_1442_MONOMER.
- H2O + gamma-Glutamyl-beta-cyanoalanine <-> H(+) + 3-cyano-L-alaninate + L-glutamate in the intracellular. (5-Glutamyl)-peptide:amino-acid 5-glutamyltransferase (EC 2.3.2.2), encoded by Acry_1628 or Acry_2749.
- H2O + gamma-glutamyl-beta-aminopropiononitrile <-> β-aminopropionitrile + L-glutamate in the intracellular. gamma-Glutamyl-beta-aminopropiononitrile amidohydrolase (EC 2.3.2.2), encoded by Acry_1628 or Acry_2749.
- H2O + linamarin <-> beta-D-glucose + 2-hydroxy-2-methylpropanenitrile in the intracellular. RXN-5341.c (EC 3.2.1.21), encoded by Acry_0568.
- beta-D-glucose + (2R)-2-hydroxy-2-methylbutanenitrile <-> lotaustralin + H2O in the intracellular. RXN-9674.c (EC 3.2.1.21), encoded by Acry_0568.
- H2O + dhurrin <-> beta-D-glucose + (S)-4-hydroxymandelonitrile in the intracellular. RXN-9588.c (EC 3.2.1.-, 3.2.1.21), encoded by Acry_0568.
- H2O + (R)-amygdalin <-> (R)-prunasin + D-glucopyranose in the intracellular. amygdalin beta-glucosidase (EC 3.2.1.117, 3.2.1.21), encoded by Acry_0568.
- H2O + (R)-prunasin <-> mandelonitrile + D-glucopyranose in the intracellular. (R)-Prunasin beta-D-glucohydrolase (EC 3.2.1.118, 3.2.1.21), encoded by Acry_0568.

Genes: Acry_2123, Acry_0049, MetaCyc_GHET_2878_MONOMER, MetaCyc_GHET_2160_MONOMER, Acry_3060, Acry_1628, Acry_2749, Acry_0568, Acry_0265, MetaCyc_GHET_269_MONOMER, MetaCyc_GHET_1442_MONOMER